A KEGG organism pathway
Organism: Desulfovibrio aminophilus (Prokaryotes > Bacteria > Thermodesulfobacteriota > Desulfovibrio)
The steps and any description are KEGG's general ones. This genome's genes are matched to them by orthology.
Only part of this genome's gene assignments is listed here.

[Reactions]
* Starch => D-Glucose 1-phosphate. Starch + Orthophosphate <=> Amylose + D-Glucose 1-phosphate (R02111, EC 2.4.1.1). Catalysed by 4-alpha-glucanotransferase: malQ (ACEB74_15295).
* D-Glucose 1-phosphate <=> D-Glucose 6-phosphate (R08639, EC 5.4.2.2). Catalysed by phosphoglucomutase: pgm (ACEB74_15260).
* Maltose => D-Glucose + Amylose. Amylose + n D-Glucose <=> n Maltose (R05196, EC 2.4.1.25). Catalysed by 4-alpha-glucanotransferase: malQ.

This pathway is Starch and sucrose metabolism - Desulfovibrio aminophilus.
KEGG pathway dami00500
Class: Metabolism > Carbohydrate metabolism
